Redox homeostasis > glutathione-based redox regulation
Helianthus annuus, MapMan bin assignment (PLAZA 5.0)

Identifier: 10.3
Parent bin: Redox homeostasis
Child terms with annotated genes: Redox homeostasis > glutathione-based redox regulation > glutathione biosynthesis (6); Redox homeostasis > glutathione-based redox regulation > glutathione degradation (5); Redox homeostasis > glutathione-based redox regulation > glutathione S-transferase activities (70)

Redox homeostasis > glutathione-based redox regulation > glutathione biosynthesis (6):
HanXRQChr06g0165551, HanXRQChr10g0295061, HanXRQChr10g0295071, HanXRQChr14g0446461, HanXRQChr14g0446471, HanXRQChr17g0533681

Redox homeostasis > glutathione-based redox regulation > glutathione degradation (5):
HanXRQChr03g0082451, HanXRQChr09g0247601, HanXRQChr10g0301251, HanXRQChr10g0312981, HanXRQChr13g0411561

Redox homeostasis > glutathione-based redox regulation > glutathione S-transferase activities (70):
HanXRQChr01g0001711 HanXRQChr01g0001721 HanXRQChr01g0001731 HanXRQChr01g0015391 HanXRQChr01g0019851 HanXRQChr01g0019871 HanXRQChr02g0045111 HanXRQChr02g0050171 HanXRQChr02g0052711 HanXRQChr02g0053931 HanXRQChr04g0109901 HanXRQChr04g0118071 HanXRQChr04g0118081 HanXRQChr04g0118091 HanXRQChr04g0118201 HanXRQChr04g0118211 HanXRQChr04g0118231 HanXRQChr04g0119901 HanXRQChr04g0125111 HanXRQChr04g0125121 HanXRQChr04g0125131 HanXRQChr04g0125141 HanXRQChr04g0127901 HanXRQChr05g0145711 HanXRQChr06g0163911
HanXRQChr06g0177031 HanXRQChr06g0177061 HanXRQChr06g0177071 HanXRQChr06g0177511 HanXRQChr06g0177521 HanXRQChr06g0177531 HanXRQChr06g0177581 HanXRQChr06g0177601 HanXRQChr06g0177611 HanXRQChr06g0183411 HanXRQChr07g0187011 HanXRQChr07g0187171 HanXRQChr07g0197851 HanXRQChr10g0290201 HanXRQChr10g0290221 HanXRQChr10g0290241 HanXRQChr10g0290261 HanXRQChr10g0316331 HanXRQChr11g0348901 HanXRQChr11g0348911 HanXRQChr12g0359561 HanXRQChr12g0384171 HanXRQChr13g0393131 HanXRQChr13g0393151 HanXRQChr13g0393161
HanXRQChr13g0393271 HanXRQChr13g0394191 HanXRQChr13g0394201 HanXRQChr13g0394211 HanXRQChr13g0394221 HanXRQChr13g0394871 HanXRQChr13g0399791 HanXRQChr14g0445481 HanXRQChr14g0445491 HanXRQChr14g0460801 HanXRQChr15g0480091 HanXRQChr16g0502191 HanXRQChr16g0513851 HanXRQChr16g0515451 HanXRQChr16g0527561 HanXRQChr16g0527571 HanXRQChr16g0527581 HanXRQChr16g0532301 HanXRQChr17g0544491 HanXRQChr17g0544531
